Thiamine diphosphate biosynthesis in Brevibacterium casei

Class: Cofactor biosynthesis. Proteins placed by automatic annotation (unreviewed entries).

Sub-pathway: 4-amino-2-methyl-5-diphosphomethylpyrimidine from 5-amino-1-(5-phospho-D-ribosyl)imidazole
Step 2 of 3: hydroxymethylpyrimidine kinase (EC 2.7.1.49); phosphooxymethylpyrimidine kinase (EC 2.7.4.7). Genes: thiD (I6H47_16745, A0A7T3ZZ44)
  4-amino-5-hydroxymethyl-2-methylpyrimidine + ATP = 4-amino-2-methyl-5-(phosphooxymethyl)pyrimidine + ADP + H(+) [RHEA:23096]
  4-amino-2-methyl-5-(phosphooxymethyl)pyrimidine + ATP = 4-amino-2-methyl-5-(diphosphooxymethyl)pyrimidine + ADP [RHEA:19893]

Sub-pathway: 4-methyl-5-(2-phosphoethyl)-thiazole from 5-(2-hydroxyethyl)-4-methylthiazole
Step 1 of 1: hydroxyethylthiazole kinase (EC 2.7.1.50). Genes: thiM (I6H47_16755, A0A7T4DK14)
  5-(2-hydroxyethyl)-4-methylthiazole + ATP = 4-methyl-5-(2-phosphooxyethyl)-thiazole + ADP + H(+) [RHEA:24212]

Sub-pathway: thiamine phosphate from 4-amino-2-methyl-5-diphosphomethylpyrimidine and 4-methyl-5-(2-phosphoethyl)-thiazole
Step 1 of 1: thiamine phosphate synthase (EC 2.5.1.3). Genes: thiE (I6H47_16750, A0A7T3ZZ93), thiE (I6H47_10440, A0A7T4DHC0)
  2-(2-carboxy-4-methylthiazol-5-yl)ethyl phosphate + 4-amino-2-methyl-5-(diphosphooxymethyl)pyrimidine + 2 H(+) = thiamine phosphate + CO2 + diphosphate [RHEA:47848]
  4-methyl-5-(2-phosphooxyethyl)-thiazole + 4-amino-2-methyl-5-(diphosphooxymethyl)pyrimidine + H(+) = thiamine phosphate + diphosphate [RHEA:22328]
  2-[(2R,5Z)-2-carboxy-4-methylthiazol-5(2H)-ylidene]ethyl phosphate + 4-amino-2-methyl-5-(diphosphooxymethyl)pyrimidine + 2 H(+) = thiamine phosphate + CO2 + diphosphate [RHEA:47844]

Sub-pathway: thiamine diphosphate from thiamine phosphate
Step 1 of 1: thiamine-phosphate kinase (EC 2.7.4.16). Genes: thiL (I6H47_14970, A0A7T3ZYK0)
  thiamine phosphate + ATP = thiamine diphosphate + ADP [RHEA:15913]

Not placed at a step:
Member: pyridoxal kinase (EC 2.7.1.35). Genes: I6H47_12575 (A0A7T4DHP1)
  pyridoxal + ATP = pyridoxal 5'-phosphate + ADP + H(+) [RHEA:10224]
Member: glycine oxidase (EC 1.4.3.19). Genes: thiO (I6H47_10435, A0A7T4DIC9)
  glycine + O2 + H2O = glyoxylate + H2O2 + NH4(+) [RHEA:11532]
Member: phosphomethylpyrimidine synthase (EC 4.1.99.17). Genes: thiC (I6H47_05435, A0A7T4A160)
  5-amino-1-(5-phospho-beta-D-ribosyl)imidazole + S-adenosyl-L-methionine = 4-amino-2-methyl-5-(phosphooxymethyl)pyrimidine + CO + 5'-deoxyadenosine + formate + L-methionine + 3 H(+) [RHEA:24840]
Member: thiazole synthase (EC 2.8.1.10). Genes: thiG (I6H47_10425, A0A7T4DIV4)
  [ThiS sulfur-carrier protein]-C-terminal-Gly-aminoethanethioate + 2-iminoacetate + 1-deoxy-D-xylulose 5-phosphate = [ThiS sulfur-carrier protein]-C-terminal Gly-Gly + 2-[(2R,5Z)-2-carboxy-4-methylthiazol-5(2H)-ylidene]ethyl phosphate + 2 H2O + H(+) [RHEA:26297]
Member: aminopyrimidine aminohydrolase (EC 3.5.99.2). Genes: I6H47_06365 (A0A7T4A1G2)
  4-amino-5-aminomethyl-2-methylpyrimidine + H2O = 4-amino-5-hydroxymethyl-2-methylpyrimidine + NH4(+) [RHEA:31799]
  thiamine + H2O = 5-(2-hydroxyethyl)-4-methylthiazole + 4-amino-5-hydroxymethyl-2-methylpyrimidine + H(+) [RHEA:17509]
